Pathway: Lipopolysaccharide biosynthesis - Spirosoma linguale
KEGG pathway sli00540
Organism: Spirosoma linguale (Prokaryotes > Bacteria > Bacteroidota > Spirosoma)
Genes are placed on KEGG's reference pathway by orthology. The organism may not use every step.
Class: Metabolism > Glycan biosynthesis and metabolism

KDO2-lipid A biosynthesis, Raetz pathway, LpxL-LpxM type (module M00060, partly present)
1) UDP-N-acetyl-alpha-D-glucosamine => UDP-3-O-(3-hydroxytetradecanoyl)-N-acetylglucosamine. (3R)-3-Hydroxytetradecanoyl-[acyl-carrier protein] + UDP-N-acetyl-alpha-D-glucosamine <=> Acyl-carrier protein + UDP-3-O-(3-hydroxytetradecanoyl)-N-acetylglucosamine (R04567, EC 2.3.1.129). Catalysed by UDP-N-acetylglucosamine acyltransferase: Slin_6495.
2) UDP-3-O-(3-hydroxytetradecanoyl)-N-acetylglucosamine => UDP-3-O-(3-hydroxytetradecanoyl)-D-glucosamine. UDP-3-O-(3-hydroxytetradecanoyl)-N-acetylglucosamine + H2O <=> UDP-3-O-(3-hydroxytetradecanoyl)-D-glucosamine + Acetate (R04587, EC 3.5.1.108). Catalysed by UDP-3-O-[3-hydroxymyristoyl] N-acetylglucosamine deacetylase / 3-hydroxyacyl-[acyl-carrier-protein] dehydratase: Slin_6494.
3) UDP-3-O-(3-hydroxytetradecanoyl)-D-glucosamine => UDP-2,3-bis(3-hydroxytetradecanoyl)glucosamine. UDP-3-O-(3-hydroxytetradecanoyl)-D-glucosamine + (3R)-3-Hydroxytetradecanoyl-[acyl-carrier protein] <=> UDP-2,3-bis(3-hydroxytetradecanoyl)glucosamine + Acyl-carrier protein (R04550, EC 2.3.1.191). Catalysed by UDP-3-O-[3-hydroxymyristoyl] glucosamine N-acyltransferase: Slin_6493.
4) UDP-2,3-bis(3-hydroxytetradecanoyl)glucosamine => Lipid X. UDP-2,3-bis(3-hydroxytetradecanoyl)glucosamine + H2O <=> UMP + Lipid X (R04549, EC 3.6.1.54). Catalysed by UDP-2,3-diacylglucosamine hydrolase: Slin_2401.
5) UDP-2,3-bis(3-hydroxytetradecanoyl)glucosamine + Lipid X => Lipid A disaccharide. UDP-2,3-bis(3-hydroxytetradecanoyl)glucosamine + Lipid X <=> UDP + Lipid A disaccharide (R04606, EC 2.4.1.182). Catalysed by lipid-A-disaccharide synthase: Slin_3449.
6) Lipid A disaccharide => 2,3,2'3'-Tetrakis(3-hydroxytetradecanoyl)-D-glucosaminyl-1,6-beta-D-glucosamine 1,4'-bisphosphate. ATP + Lipid A disaccharide <=> ADP + 2,3,2'3'-Tetrakis(3-hydroxytetradecanoyl)-D-glucosaminyl-1,6-beta-D-glucosamine 1,4'-bisphosphate (R04657, EC 2.7.1.130). Catalysed by tetraacyldisaccharide 4'-kinase: Slin_2019.
7) 2,3,2'3'-Tetrakis(3-hydroxytetradecanoyl)-D-glucosaminyl-1,6-beta-D-glucosamine 1,4'-bisphosphate => 3-Deoxy-D-manno-octulosonyl-lipid IV(A). 2,3,2'3'-Tetrakis(3-hydroxytetradecanoyl)-D-glucosaminyl-1,6-beta-D-glucosamine 1,4'-bisphosphate + CMP-3-deoxy-D-manno-octulosonate <=> 3-Deoxy-D-manno-octulosonyl-lipid IV(A) + CMP (R04658, EC 2.4.99.12). Catalysed by 3-deoxy-D-manno-octulosonic-acid transferase: Slin_5831.
8) 3-Deoxy-D-manno-octulosonyl-lipid IV(A) => KDO2-lipid IVA. 3-Deoxy-D-manno-octulosonyl-lipid IV(A) + CMP-3-deoxy-D-manno-octulosonate <=> KDO2-lipid IVA + CMP (R05074, EC 2.4.99.13). Catalysed by 3-deoxy-D-manno-octulosonic-acid transferase: Slin_5831.
9) KDO2-lipid IVA => Lauroyl-KDO2-lipid IV(A). Dodecanoyl-[acyl-carrier protein] + KDO2-lipid IVA <=> Lauroyl-KDO2-lipid IV(A) + Acyl-carrier protein (R05146, EC 2.3.1.241). Catalysed by Kdo2-lipid IVA lauroyltransferase/acyltransferase: Slin_1368.
10) Lauroyl-KDO2-lipid IV(A) => KDO2-lipid A. Reaction R05075. No gene is listed for this step.

Further reactions
* Octadecanoyl-[acyl-carrier protein] + H. pylori KDO2-lipid IVA <=> Stearoyl-KDO2-lipid IVA + Acyl-carrier protein (R12193, EC 2.3.1.-). Catalysed by Kdo2-lipid IVA lauroyltransferase/acyltransferase: Slin_1368.
* 3-Deoxy-D-manno-octulosonyl-lipid IV(A) + CMP-3-deoxy-D-manno-octulosonate <=> Di[3-deoxy-D-manno-octulosonyl]-lipid IV(A) + CMP (R06285, EC 2.4.99.13). Catalysed by 3-deoxy-D-manno-octulosonic-acid transferase: Slin_5831.

Other genes on the map
* Slin_3479: glycosyl transferase family 9 [K02843; EC 2.4.99.24]
